7,8-dihydroneopterin triphosphate biosynthesis in Pseudooceanicola atlanticus

Class: Cofactor biosynthesis. Proteins placed by automatic annotation (unreviewed entries).

Sub-pathway: 7,8-dihydroneopterin triphosphate from GTP
Step 1 of 1: GTP cyclohydrolase I (EC 3.5.4.16). Genes: folE2 (ATO9_13970, A0A0A0ECR4)
  GTP + H2O = 7,8-dihydroneopterin 3'-triphosphate + formate + H(+) [RHEA:17473]
